A KEGG organism pathway
Organism: Massilia antarctica (Prokaryotes > Bacteria > Betaproteobacteria > Massilia)
Derived from the reference map by orthology, which does not show that the pathway is active here.

[Reaction sequence 1]
1. Pyruvate + Thiamin diphosphate => 2-(alpha-Hydroxyethyl)thiamine diphosphate. Pyruvate + Thiamin diphosphate <=> 2-(alpha-Hydroxyethyl)thiamine diphosphate + CO2 (R00014, EC 1.2.4.1). Catalysed by pyruvate dehydrogenase E1 component: aceE (IV454_01635).
2. 2-(alpha-Hydroxyethyl)thiamine diphosphate + Enzyme N6-(lipoyl)lysine <=> [Dihydrolipoyllysine-residue acetyltransferase] S-acetyldihydrolipoyllysine + Thiamin diphosphate (R03270, EC 1.2.4.1). Catalysed by pyruvate dehydrogenase E1 component: aceE.
3. [Dihydrolipoyllysine-residue acetyltransferase] S-acetyldihydrolipoyllysine => Acetyl-CoA + Enzyme N6-(dihydrolipoyl)lysine. Acetyl-CoA + Enzyme N6-(dihydrolipoyl)lysine <=> CoA + [Dihydrolipoyllysine-residue acetyltransferase] S-acetyldihydrolipoyllysine (R02569, EC 2.3.1.12). Catalysed by pyruvate dehydrogenase E2 component (dihydrolipoyllysine-residue acetyltransferase): aceF (IV454_01630).
Alternative to steps 1-3: Pyruvate => Acetyl-CoA. Pyruvate + CoA + NAD+ <=> Acetyl-CoA + CO2 + NADH + H+ (R00209, EC 1.2.1.104). Catalysed by pyruvate dehydrogenase E1 component: aceE; dihydrolipoyl dehydrogenase: lpdA (IV454_01625), IV454_06790, lpdA (IV454_31310); pyruvate dehydrogenase E2 component (dihydrolipoyllysine-residue acetyltransferase): aceF.
4. Enzyme N6-(dihydrolipoyl)lysine <=> Enzyme N6-(lipoyl)lysine. Enzyme N6-(dihydrolipoyl)lysine + NAD+ <=> Enzyme N6-(lipoyl)lysine + NADH + H+ (R07618, EC 1.8.1.4). Catalysed by dihydrolipoyl dehydrogenase: lpdA, IV454_06790.

[Reaction sequence 2]
1. Octanoyl-[acp] => [Lipoyl-carrier protein E2]-N6-octanoyl-L-lysine. Octanoyl-[acp] + Lipoyl-carrier protein E2 <=> [Lipoyl-carrier protein E2]-N6-octanoyl-L-lysine + Acyl-carrier protein (R12427, EC 2.3.1.181). Catalysed by lipoyl(octanoyl) transferase: lipB (IV454_07510).
2. [Lipoyl-carrier protein E2]-N6-octanoyl-L-lysine => Enzyme N6-(dihydrolipoyl)lysine. [Lipoyl-carrier protein E2]-N6-octanoyl-L-lysine + [Fe-S] cluster scaffold protein carrying a [4Fe-4S]2+ cluster + 2 S-Adenosyl-L-methionine + 2 Reduced [2Fe-2S] ferredoxin + 8 H+ <=> Enzyme N6-(dihydrolipoyl)lysine + [Fe-S] cluster scaffold protein + 2 Hydrogen sulfide + 4 Fe2+ + 2 L-Methionine + 2 5'-Deoxyadenosine + 2 Oxidized [2Fe-2S] ferredoxin (R12423, EC 2.8.1.8). Catalysed by lipoyl synthase: lipA (IV454_07505).
3. From the substrate of step 1: Octanoyl-[acp] => [Glycine cleavage system H]-N6-octanoyl-L-lysine. Octanoyl-[acp] + Glycine cleavage system H <=> [Glycine cleavage system H]-N6-octanoyl-L-lysine + Acyl-carrier protein (R12428, EC 2.3.1.181). Catalysed by lipoyl(octanoyl) transferase: lipB.
4. [Glycine cleavage system H]-N6-octanoyl-L-lysine => Dihydrolipoylprotein. [Glycine cleavage system H]-N6-octanoyl-L-lysine + [Fe-S] cluster scaffold protein carrying a [4Fe-4S]2+ cluster + 2 S-Adenosyl-L-methionine + 2 Reduced [2Fe-2S] ferredoxin + 8 H+ <=> Dihydrolipoylprotein + [Fe-S] cluster scaffold protein + 2 Hydrogen sulfide + 4 Fe2+ + 2 L-Methionine + 2 5'-Deoxyadenosine + 2 Oxidized [2Fe-2S] ferredoxin (R12424, EC 2.8.1.8). Catalysed by lipoyl synthase: lipA.

[Reaction sequence 3]
1. Glycine + Lipoylprotein <=> [Protein]-S8-aminomethyldihydrolipoyllysine + CO2 (R03425, EC 1.4.4.2). Catalysed by glycine cleavage system P protein (glycine dehydrogenase): gcvP (IV454_26925).
2. [Protein]-S8-aminomethyldihydrolipoyllysine + Tetrahydrofolate <=> Dihydrolipoylprotein + 5,10-Methylenetetrahydrofolate + Ammonia (R04125, EC 2.1.2.10). Catalysed by glycine cleavage system T protein (aminomethyltransferase): gcvT (IV454_26915).
3. Dihydrolipoylprotein <=> Lipoylprotein. Dihydrolipoylprotein + NAD+ <=> Lipoylprotein + NADH + H+ (R03815, EC 1.8.1.4). Catalysed by dihydrolipoyl dehydrogenase: lpdA, IV454_06790.
4. From the substrate of step 2: Glycine + Tetrahydrofolate => Ammonia + 5,10-Methylenetetrahydrofolate. Glycine + Tetrahydrofolate + NAD+ <=> 5,10-Methylenetetrahydrofolate + Ammonia + CO2 + NADH + H+ (R01221, EC 1.4.1.27). Catalysed by glycine cleavage system P protein (glycine dehydrogenase): gcvP; dihydrolipoyl dehydrogenase: lpdA, IV454_06790; glycine cleavage system T protein (aminomethyltransferase): gcvT; glycine cleavage system H protein: gcvH (IV454_26920).

[Further reactions]
2-Oxoglutarate + Thiamin diphosphate => 3-Carboxy-1-hydroxypropyl-ThPP. 2-Oxoglutarate + Thiamin diphosphate <=> 3-Carboxy-1-hydroxypropyl-ThPP + CO2 (R00621, EC 1.2.4.2). Catalysed by 2-oxoglutarate dehydrogenase E1 component: IV454_31320.
3-Carboxy-1-hydroxypropyl-ThPP + Enzyme N6-(lipoyl)lysine <=> [Dihydrolipoyllysine-residue succinyltransferase] S-succinyldihydrolipoyllysine + Thiamin diphosphate (R03316, EC 1.2.4.2). Catalysed by 2-oxoglutarate dehydrogenase E1 component: IV454_31320.
[Dihydrolipoyllysine-residue succinyltransferase] S-glutaryldihydrolipoyllysine => Enzyme N6-(dihydrolipoyl)lysine + Glutaryl-CoA. Glutaryl-CoA + Enzyme N6-(dihydrolipoyl)lysine <=> CoA + [Dihydrolipoyllysine-residue succinyltransferase] S-glutaryldihydrolipoyllysine (R02571, EC 2.3.1.61). Catalysed by 2-oxoglutarate dehydrogenase E2 component (dihydrolipoamide succinyltransferase): odhB (IV454_31315).
[Dihydrolipoyllysine-residue succinyltransferase] S-succinyldihydrolipoyllysine => Succinyl-CoA + Enzyme N6-(dihydrolipoyl)lysine. Succinyl-CoA + Enzyme N6-(dihydrolipoyl)lysine <=> CoA + [Dihydrolipoyllysine-residue succinyltransferase] S-succinyldihydrolipoyllysine (R02570, EC 2.3.1.61). Catalysed by 2-oxoglutarate dehydrogenase E2 component (dihydrolipoamide succinyltransferase): odhB.

The pathway described above: Lipoic acid metabolism - Massilia antarctica
KEGG pathway manc00785
Class: Metabolism > Metabolism of cofactors and vitamins

[Modules complete in this genome]
Glycine cleavage system (M00621)
Pyruvate oxidation, pyruvate => acetyl-CoA (M00307)
Lipoic acid biosynthesis, plants and bacteria, octanoyl-ACP => dihydrolipoyl-E2/H (M00881)
